Succinyl-CoA degradation in Lates calcarifer

Class: Ketone metabolism. Proteins placed by automatic annotation (unreviewed entries).

Sub-pathway: acetoacetyl-CoA from succinyl-CoA
Step 1 of 1: 3-oxoacid CoA-transferase (EC 2.8.3.5). Genes: OXCT1 (A0A4W6CK63)
  a 3-oxo acid + succinyl-CoA = a 3-oxoacyl-CoA + succinate [RHEA:24564]
Step 1 of 1: 3-oxoacid CoA-transferase (EC 2.8.3.5). Genes: OXCT1 (A0A4W6CDK4)
  a 3-oxo acid + succinyl-CoA = a 3-oxoacyl-CoA + succinate [RHEA:24564]
  acetoacetate + succinyl-CoA = acetoacetyl-CoA + succinate [RHEA:25480]
